Organism: Lonicera japonica
Source: MapMan bin assignment (PLAZA 5.0)

Mitochondrial ribosome (47):
Lj4A891T55, Lj2A1230T121, Lj6A701G45, Lj2A1229G102, Lj8A623T20, Lj4C39T5, Lj7A308T12, Lj2C1229G12, Lj4A176T35, Lj2P1221T93, Lj9A529T34, Lj2P905T21, Lj5C100G11, Lj5P134T43, Lj4A769T44, Lj7P99T29, Lj3A883T54, Lj9C390T7, Lj2P1221T100, Lj5P124T52, Lj2P1221T99, Lj2A288T68, Lj3A736G17, Lj3A731T61, Lju470C11T7,
Lj2P1236T76, Lj9A496T67, Lj7P561T30, Lj1C1021T21, Lj1P926T21, Lju41C52T19, Lj3A585T46, Lj4P210T17, Lj5A197T62, Lj7C709T7, Lj7A451T27, Lj2A141T58, Lj2C501T8, Lj2A1168T23, Lj7C343T5, Lj3A195G12, Lj1P1228T67, Lj4A865T28, Lj4A493T9, Lj2P500T30, Lj1P1147T19, Lju470C11G7

Plastidial ribosome (57):
Lj9A628T63, Lj5C100G11, Lj2P1237T61, Lj1P109T20, Lj2A1237G139, Lj3A842T60, Lj4A46G95, Lj8A154T77, Lj4P502T23, Lju5009P0T59, Lj2A1006G34, Lj8A275G68, Lju41C52T19, Lj5C58T14, Lj2P1239T112, Lj2A290T34, Lj3A1079G50, Lj2C1178T3, Lj9A617T61, Lj2C1234G17, Lj2P1239T179, Lj3A1066G66, Lj1A825T64, Lj9C654T2, Lj7C409T13,
Lj2P1239T81, Lj1P1194T69, Lju41C36T20, Lj2A1172G33, Lj1A141T52, Lj1P888T30, Lj8A125T69, Lj7C610T3, Lj8A204G63, Lj4P194T26, Lj5C62T6, Lj2A546G34, Lj9A385G33, Lj3C1014G6, Lj3P1017T47, Lj2C1237T34, Lj1P926T21, Lj7A509T108, Lj7A576T82, Lj3A836T25, Lj9A383T66, Lj2P1237T91, Lj2C1237T33, Lj2C1239T1, Lju5009C0T12,
Lj1A861T62, Lj2P1239T137, Lj1P1094T14, Lj2A163T69, Lj3A895G46, Lj7A308T12, Lj1C23T21

Translation initiation (6):
Lj8A212T64, Lj5A177G53, Lj2A436G33, Lj1A805T79, Lj7C462G3, Lj5A177G54

Translation elongation (10):
Lj1A43T59, Lj2C1179G13, Lj2C210G10, Lj3A941T101, Lj5P130T42, Lj6A664T63, Lj7A657T48, Lj8C140T21, Lj9C561G12, Lj9P441T53

Translation termination (6):
Lj1A1122G39 Lj1A36T50 Lj1A47G32 Lj1A9T42 Lj3A233G8 Lju41C50T11

Peptide deformylation (4):
Lj9C59T8, Lj9A53G21, Lj9A502G38, Lj7A594G50

MapMan bin: Protein biosynthesis > organelle machinery
Identifier: 17.7
Parent bin: Protein biosynthesis
Child terms with annotated genes: Protein biosynthesis > organelle machinery > mitochondrial ribosome (47); Protein biosynthesis > organelle machinery > plastidial ribosome (57); Protein biosynthesis > organelle machinery > translation initiation (6); Protein biosynthesis > organelle machinery > translation elongation (10); Protein biosynthesis > organelle machinery > translation termination (6); Protein biosynthesis > organelle machinery > peptide deformylation (4)
